One subsystem of Gut microbiome atlas model msp_0607, a genome-scale metabolic model of unclassified Prevotellaceae (metagenomic species pangenome msp_0607): 4 reactions.
The model file names no subsystems; reactions are grouped by the subsystem or pathway that their identifiers have in BiGG, VMH, KEGG or MetaCyc, so a group may be only a fragment of its pathway.

1. Pyruvate:carbon-dioxide ligase (ADP-forming), EC 6.4.1.1
   ATP + Pyruvate + H2CO3 ⇌ ADP + Phosphate + Oxaloacetate + H+  (cytosol)

2. (S)-Malate hydro-lyase, EC 4.2.1.2
   L-Malate ⇌ H2O + Fumarate  (cytosol)

3. Succinate:ubiquinone oxidoreductase, EC 1.3.5.1
   Succinate + Q ⇌ Fumarate + QH2  (cytosol)

4. 2-oxoglutarate:ferredoxin oxidoreductase (decarboxylating), EC 1.2.7.3
   CoA + 2-Oxoglutarate + 2 Oxidizedferredoxin → CO2 + 2 H+ + Succinyl-CoA + 2 Reducedferredoxin  (cytosol)

Subsystem: Citrate cycle (TCA cycle)